# Valine, leucine and isoleucine degradation - Paucibacter sediminis
KEGG pathway pais00280
Organism: Paucibacter sediminis (Prokaryotes > Bacteria > Betaproteobacteria > Roseateles)
Genes are placed on KEGG's reference pathway by orthology. The organism may not use every step.
Only part of this genome's gene assignments is listed here.
Class: Metabolism > Amino acid metabolism

Reactions
  L-Leucine <=> 4-Methyl-2-oxopentanoate. L-Leucine + 2-Oxoglutarate <=> 4-Methyl-2-oxopentanoate + L-Glutamate (R01090, EC 2.6.1.42). Catalysed by branched-chain amino acid aminotransferase: PFX98_08185.
  [Dihydrolipoyllysine-residue (2-methylpropanoyl)transferase] S-(3-methylbutanoyl)dihydrolipoyllysine => 3-Methylbutanoyl-CoA + Enzyme N6-(dihydrolipoyl)lysine. 3-Methylbutanoyl-CoA + Enzyme N6-(dihydrolipoyl)lysine <=> CoA + [Dihydrolipoyllysine-residue (2-methylpropanoyl)transferase] S-(3-methylbutanoyl)dihydrolipoyllysine (R04097, EC 2.3.1.168). Catalysed by 2-oxoisovalerate dehydrogenase E2 component (dihydrolipoyl transacylase): PFX98_18345.
  (S)-3-Hydroxy-3-methylglutaryl-CoA => Acetoacetate. (S)-3-Hydroxy-3-methylglutaryl-CoA <=> Acetyl-CoA + Acetoacetate (R01360, EC 4.1.3.4). Catalysed by hydroxymethylglutaryl-CoA lyase: PFX98_22060.
  Propanoyl-CoA => (S)-Methylmalonyl-CoA. ATP + Propanoyl-CoA + HCO3- <=> ADP + Orthophosphate + (S)-Methylmalonyl-CoA (R01859, EC 6.4.1.3). Catalysed by propionyl-CoA carboxylase beta subunit: PFX98_18675.
  (R)-Methylmalonyl-CoA <=> Succinyl-CoA (R00833, EC 5.4.99.2). Catalysed by methylmalonyl-CoA mutase: scpA (PFX98_18660).
  [Dihydrolipoyllysine-residue (2-methylpropanoyl)transferase] S-(2-methylbutanoyl)dihydrolipoyllysine => (S)-2-Methylbutanoyl-CoA + Enzyme N6-(dihydrolipoyl)lysine. (S)-2-Methylbutanoyl-CoA + Enzyme N6-(dihydrolipoyl)lysine <=> CoA + [Dihydrolipoyllysine-residue (2-methylpropanoyl)transferase] S-(2-methylbutanoyl)dihydrolipoyllysine (R03174, EC 2.3.1.168). Catalysed by 2-oxoisovalerate dehydrogenase E2 component (dihydrolipoyl transacylase): PFX98_18345.
  (S)-2-Methylbutanoyl-CoA => 2-Methylbut-2-enoyl-CoA. (S)-2-Methylbutanoyl-CoA + Acceptor <=> 2-Methylbut-2-enoyl-CoA + Reduced acceptor (R03172, EC 1.3.8.1). Catalysed by butyryl-CoA dehydrogenase: PFX98_12350.
  [Dihydrolipoyllysine-residue (2-methylpropanoyl)transferase] S-(2-methylpropanoyl)dihydrolipoyllysine => 2-Methylpropanoyl-CoA + Enzyme N6-(dihydrolipoyl)lysine. 2-Methylpropanoyl-CoA + Enzyme N6-(dihydrolipoyl)lysine <=> CoA + [Dihydrolipoyllysine-residue (2-methylpropanoyl)transferase] S-(2-methylpropanoyl)dihydrolipoyllysine (R02662, EC 2.3.1.168). Catalysed by 2-oxoisovalerate dehydrogenase E2 component (dihydrolipoyl transacylase): PFX98_18345.
  2-Methylpropanoyl-CoA => 2-Methylprop-2-enoyl-CoA. 2-Methylpropanoyl-CoA + Acceptor <=> 2-Methylprop-2-enoyl-CoA + Reduced acceptor (R02661, EC 1.3.8.1). Catalysed by butyryl-CoA dehydrogenase: PFX98_12350.
  Acetoacetate <=> Acetoacetyl-CoA. Succinyl-CoA + Acetoacetate <=> Succinate + Acetoacetyl-CoA (R00410, EC 2.8.3.5). Catalysed by 3-oxoacid CoA-transferase subunit A: PFX98_22405.
  L-Valine <=> 3-Methyl-2-oxobutanoic acid. L-Valine + 2-Oxoglutarate <=> 3-Methyl-2-oxobutanoic acid + L-Glutamate (R01214, EC 2.6.1.42). Catalysed by branched-chain amino acid aminotransferase: PFX98_08185.
  L-Isoleucine <=> (S)-3-Methyl-2-oxopentanoic acid. L-Isoleucine + 2-Oxoglutarate <=> (S)-3-Methyl-2-oxopentanoic acid + L-Glutamate (R02199, EC 2.6.1.42). Catalysed by branched-chain amino acid aminotransferase: PFX98_08185.
  L-3-Aminoisobutanoate <=> (S)-Methylmalonate semialdehyde. L-Alanine + (S)-Methylmalonate semialdehyde <=> Pyruvate + L-3-Aminoisobutanoate (R04187, EC 2.6.1.18). Catalysed by beta-alanine--pyruvate transaminase: PFX98_20660.

Modules complete in this genome
  Leucine degradation, leucine => acetoacetate + acetyl-CoA (M00036)
